DTDP-L-rhamnose biosynthesis in Methyloceanibacter methanicus

Class: Carbohydrate biosynthesis. Proteins placed by automatic annotation (unreviewed entries).

Member: dTDP-4-dehydrorhamnose 3,5-epimerase (EC 5.1.3.13). Genes: AUC68_12775 (A0A1E3W5Z4)
  dTDP-4-dehydro-6-deoxy-alpha-D-glucose = dTDP-4-dehydro-beta-L-rhamnose [RHEA:16969]
Member: dTDP-4-dehydrorhamnose reductase (EC 1.1.1.133). Genes: AUC68_12765 (A0A1E3W5X0)
  dTDP-beta-L-rhamnose + NADP(+) = dTDP-4-dehydro-beta-L-rhamnose + NADPH + H(+) [RHEA:21796]
